ccrgem Chondrus 1.3: glycogen degradation II
Organism: Chondrus crispus
4 reactions and 8 genes.

1. Starch phosphorylase
   phosphate + a glycogen <=> α-D-glucopyranose 1-phosphate + an α-limit dextrin  (cytosol)
   Genes: (CHC_T00008988001_1) or (CHC_T00008988001)

2. Disproportionating Enzyme type 2
   an α-limit dextrin => a α-limit dextrin with short branches  (cytosol)
   Genes: (CHC_T00009120001_1) or (CHC_T00009120001)

3. phosphoglucomutase
   α-D-glucopyranose 1-phosphate <=> D-glucopyranose 6-phosphate  (cytosol)
   Genes: (CHC_T00005896001_1) or (CHC_T00008779001_1) or (CHC_T00008779001) or (CHC_T00003000001_1)

4. Starch phosphorylase
   a debranched α-limit dextrin + phosphate => α-D-glucopyranose 1-phosphate  (cytosol)
   Genes: (CHC_T00008988001_1) or (CHC_T00008988001)

Genes: CHC_T00005896001_1, CHC_T00008779001_1, CHC_T00008779001, CHC_T00003000001_1, CHC_T00008988001_1, CHC_T00008988001, CHC_T00009120001_1, CHC_T00009120001